Organism: Actinacidiphila paucisporea. Proteins placed by automatic annotation (unreviewed entries).

Sub-pathway: (4-hydroxyphenyl)pyruvate from prephenate (NAD(+) route)
Step 1 of 1: prephenate dehydrogenase (EC 1.3.1.12). Genes: SAMN05216499_12132 (A0A1M7P4B7)
  prephenate + NAD(+) = 3-(4-hydroxyphenyl)pyruvate + CO2 + NADH [RHEA:13869]

Pathway: L-tyrosine biosynthesis (amino-acid biosynthesis) in Actinacidiphila paucisporea.
